# Folate biosynthesis - Acetobacter oryzoeni
KEGG pathway aoy00790
Organism: Acetobacter oryzoeni (Prokaryotes > Bacteria > Alphaproteobacteria > Acetobacter)
Derived from the reference map by orthology, which does not show that the pathway is active here.
Class: Metabolism > Metabolism of cofactors and vitamins

PreQ1 biosynthesis, GTP => 7-Aminomethyl-7-deazaguanine (module M00988, complete in this genome):
(1) GTP => Formamidopyrimidine nucleoside triphosphate. GTP + H2O <=> Formamidopyrimidine nucleoside triphosphate (R00428, EC 3.5.4.16). Catalysed by GTP cyclohydrolase IA: folE (EOV40_008565).
(2) Formamidopyrimidine nucleoside triphosphate => 2,5-Diaminopyrimidine nucleoside triphosphate. Formamidopyrimidine nucleoside triphosphate + H2O <=> 2,5-Diaminopyrimidine nucleoside triphosphate + Formate (R05046, EC 3.5.4.16). Catalysed by GTP cyclohydrolase IA: folE.
(3) 2,5-Diaminopyrimidine nucleoside triphosphate <=> 2,5-Diamino-6-(5'-triphosphoryl-3',4'-trihydroxy-2'-oxopentyl)-amino-4-oxopyrimidine (R05048, EC 3.5.4.16). Catalysed by GTP cyclohydrolase IA: folE.
(4) 2,5-Diamino-6-(5'-triphosphoryl-3',4'-trihydroxy-2'-oxopentyl)-amino-4-oxopyrimidine => 7,8-Dihydroneopterin 3'-triphosphate. 7,8-Dihydroneopterin 3'-triphosphate + H2O <=> 2,5-Diamino-6-(5'-triphosphoryl-3',4'-trihydroxy-2'-oxopentyl)-amino-4-oxopyrimidine (R04639, EC 3.5.4.16). Catalysed by GTP cyclohydrolase IA: folE.
(5) 7,8-Dihydroneopterin 3'-triphosphate => 6-Carboxy-5,6,7,8-tetrahydropterin. 7,8-Dihydroneopterin 3'-triphosphate + H2O <=> 6-Carboxy-5,6,7,8-tetrahydropterin + Acetaldehyde + Triphosphate (R09959, EC 4.1.2.50). Catalysed by 6-pyruvoyltetrahydropterin/6-carboxytetrahydropterin synthase: EOV40_005340.
(6) 6-Carboxy-5,6,7,8-tetrahydropterin => 7-Carboxy-7-carbaguanine. 6-Carboxy-5,6,7,8-tetrahydropterin <=> 7-Carboxy-7-carbaguanine + Ammonia (R10002, EC 4.3.99.3). Catalysed by 7-carboxy-7-deazaguanine synthase: queE (EOV40_005350).
(7) 7-Carboxy-7-carbaguanine => 7-Cyano-7-carbaguanine. 2 ATP + Ammonia + 7-Carboxy-7-carbaguanine <=> 2 AMP + 2 Diphosphate + 7-Cyano-7-carbaguanine (R09978, EC 6.3.4.20). Catalysed by 7-cyano-7-deazaguanine synthase: queC (EOV40_005345).
(8) 7-Cyano-7-carbaguanine => 7-Aminomethyl-7-carbaguanine. 7-Aminomethyl-7-carbaguanine + 2 NADP+ <=> 7-Cyano-7-carbaguanine + 2 NADPH + 2 H+ (R07605, EC 1.7.1.13). Catalysed by 7-cyano-7-deazaguanine reductase: queF (EOV40_000840).

Molybdenum cofactor biosynthesis, GTP => molybdenum cofactor (module M00880, complete in this genome):
(1) GTP => (8S)-3',8-Cyclo-7,8-dihydroguanosine 5'-triphosphate. GTP + S-Adenosyl-L-methionine + Reduced acceptor <=> (8S)-3',8-Cyclo-7,8-dihydroguanosine 5'-triphosphate + 5'-Deoxyadenosine + L-Methionine + Acceptor (R09394, EC 4.1.99.22). Catalysed by GTP 3',8-cyclase: moaA (EOV40_005150).
(2) (8S)-3',8-Cyclo-7,8-dihydroguanosine 5'-triphosphate => Precursor Z. (8S)-3',8-Cyclo-7,8-dihydroguanosine 5'-triphosphate + H2O <=> Precursor Z + Diphosphate (R11372, EC 4.6.1.17). Catalysed by cyclic pyranopterin monophosphate synthase: moaC (EOV40_005645).
(3) Precursor Z => Molybdopterin. Precursor Z + 2 Thiocarboxy-[sulfur-carrier protein] <=> Molybdopterin + 2 Sulfur-carrier protein (R09395, EC 2.8.1.12). Catalysed by molybdopterin synthase catalytic subunit: EOV40_005000.
(4) Molybdopterin => Adenylated molybdopterin. ATP + Molybdopterin <=> Diphosphate + Adenylated molybdopterin (R09726, EC 2.7.7.75). Catalysed by molybdopterin adenylyltransferase: moaB (EOV40_008575).
(5) Adenylated molybdopterin => Molybdoenzyme molybdenum cofactor. Adenylated molybdopterin + Molybdate <=> Molybdoenzyme molybdenum cofactor + AMP + H2O (R09735, EC 2.10.1.1). Catalysed by molybdopterin molybdotransferase: EOV40_005030, EOV40_006860.

Tetrahydrofolate biosynthesis, GTP => THF (module M00126, partly present):
(1) GTP => Formamidopyrimidine nucleoside triphosphate. Reaction R00428 (folE), as in step 1 of module M00988.
(2) Formamidopyrimidine nucleoside triphosphate => 2,5-Diaminopyrimidine nucleoside triphosphate. Reaction R05046 (folE), as in step 2 of module M00988.
(3) 2,5-Diaminopyrimidine nucleoside triphosphate => 2,5-Diamino-6-(5'-triphosphoryl-3',4'-trihydroxy-2'-oxopentyl)-amino-4-oxopyrimidine. Reaction R05048 (folE), as in step 3 of module M00988.
(4) 2,5-Diamino-6-(5'-triphosphoryl-3',4'-trihydroxy-2'-oxopentyl)-amino-4-oxopyrimidine => 7,8-Dihydroneopterin 3'-triphosphate. Reaction R04639 (folE), as in step 4 of module M00988.
(5) 7,8-Dihydroneopterin 3'-triphosphate => Dihydroneopterin phosphate. Reaction R04638. No gene is listed for this step.
(6) Dihydroneopterin phosphate => 7,8-Dihydroneopterin. Reaction R04621. No gene is listed for this step.
  Alternative to steps 5-6: 7,8-Dihydroneopterin 3'-triphosphate => 7,8-Dihydroneopterin. 7,8-Dihydroneopterin 3'-triphosphate + 3 H2O <=> 7,8-Dihydroneopterin + 3 Orthophosphate (R04620, EC 3.1.3.1). Catalysed by alkaline phosphatase D: EOV40_007335.
(7) 7,8-Dihydroneopterin => 6-(Hydroxymethyl)-7,8-dihydropterin. 7,8-Dihydroneopterin <=> Glycolaldehyde + 6-(Hydroxymethyl)-7,8-dihydropterin (R03504, EC 4.1.2.25). Catalysed by 7,8-dihydroneopterin aldolase/epimerase/oxygenase: folB (EOV40_000500).
(8) 6-(Hydroxymethyl)-7,8-dihydropterin => 6-Hydroxymethyl-7,8-dihydropterin diphosphate. ATP + 6-(Hydroxymethyl)-7,8-dihydropterin <=> AMP + 6-Hydroxymethyl-7,8-dihydropterin diphosphate (R03503, EC 2.7.6.3). Catalysed by 2-amino-4-hydroxy-6-hydroxymethyldihydropteridine diphosphokinase: folK (EOV40_002985).
(9) From the product of step 7: 6-(Hydroxymethyl)-7,8-dihydropterin => Dihydropteroate. 6-(Hydroxymethyl)-7,8-dihydropterin + 4-Aminobenzoate <=> Dihydropteroate + H2O (R03066, EC 2.5.1.15). Catalysed by dihydropteroate synthase: folP (EOV40_012660).
(10) From the product of step 8: 6-Hydroxymethyl-7,8-dihydropterin diphosphate => Dihydropteroate. 6-Hydroxymethyl-7,8-dihydropterin diphosphate + 4-Aminobenzoate <=> Diphosphate + Dihydropteroate (R03067, EC 2.5.1.15). Catalysed by dihydropteroate synthase: folP.
(11) Dihydropteroate => Dihydrofolate. ATP + Dihydropteroate + L-Glutamate <=> ADP + Orthophosphate + Dihydrofolate (R02237, EC 6.3.2.12, 6.3.2.17). Catalysed by dihydrofolate synthase / folylpolyglutamate synthase: EOV40_012620.
(12) Dihydrofolate <=> Tetrahydrofolate. Reaction R00936 or R00939. No gene is listed for this step.

Further reactions:
  GTP => 2,5-Diamino-6-(5-phospho-D-ribosylamino)pyrimidin-4(3H)-one. GTP + 4 H2O <=> Formate + 2,5-Diamino-6-(5-phospho-D-ribosylamino)pyrimidin-4(3H)-one + 2 Orthophosphate (R00425, EC 3.5.4.25). Catalysed by 3,4-dihydroxy 2-butanone 4-phosphate synthase / GTP cyclohydrolase II: ribB (EOV40_008640).
  7,8-Dihydroneopterin 3'-triphosphate => 6-Pyruvoyltetrahydropterin. 7,8-Dihydroneopterin 3'-triphosphate <=> 6-Pyruvoyltetrahydropterin + Triphosphate (R04286, EC 4.2.3.12). Catalysed by 6-pyruvoyltetrahydropterin/6-carboxytetrahydropterin synthase: EOV40_005340.
  7,8-Dihydroneopterin => 7,8-Dihydroxanthopterin. 7,8-Dihydroneopterin + Oxygen <=> 7,8-Dihydroxanthopterin + Formate + Glycolaldehyde (R11037, EC 1.13.11.81). Catalysed by 7,8-dihydroneopterin aldolase/epimerase/oxygenase: folB.
  7,8-Dihydroneopterin <=> 7,8-Dihydromonapterin (R11073, EC 5.1.99.8). Catalysed by 7,8-dihydroneopterin aldolase/epimerase/oxygenase: folB.
  Tetrahydrofolate <=> THF-L-glutamate. ATP + Tetrahydrofolate + L-Glutamate <=> ADP + Orthophosphate + THF-L-glutamate (R00942, EC 6.3.2.17). Catalysed by dihydrofolate synthase / folylpolyglutamate synthase: EOV40_012620.
  Molybdoenzyme molybdenum cofactor => Guanylyl molybdenum cofactor. Molybdoenzyme molybdenum cofactor + GTP <=> Guanylyl molybdenum cofactor + Diphosphate (R11581, EC 2.7.7.77). Catalysed by molybdenum cofactor guanylyltransferase: EOV40_006850.
  Molybdoenzyme molybdenum cofactor => Cytidylyl molybdenum cofactor. Molybdoenzyme molybdenum cofactor + CTP <=> Cytidylyl molybdenum cofactor + Diphosphate (R11582, EC 2.7.7.76). Catalysed by molybdenum cofactor cytidylyltransferase: EOV40_011735.
  Chorismate => 4-Amino-4-deoxychorismate. Chorismate + L-Glutamine <=> 4-Amino-4-deoxychorismate + L-Glutamate (R01716, EC 2.6.1.85). Catalysed by para-aminobenzoate synthetase component I: EOV40_009095.
  THF-polyglutamate <=> THF-polyglutamate. ATP + THF-polyglutamate(n) + L-Glutamate <=> ADP + Orthophosphate + THF-polyglutamate(n+1) (R04241, EC 6.3.2.17). Catalysed by dihydrofolate synthase / folylpolyglutamate synthase: EOV40_012620.

Other genes on the map:
  [EC:3.1.3.1]

Modules complete in this genome:
  Molybdenum cofactor biosynthesis, GTP => molybdenum cofactor (M00880)
  PreQ1 biosynthesis, GTP => 7-Aminomethyl-7-deazaguanine (M00988)
